AGORA2 Peptostreptococcus russellii Calf135: Purine synthesis
Organism: Peptostreptococcus russellii Calf135
11 reactions and 9 genes.
Reactions are grouped by the subsystem they have in other AGORA2 strains.

1. adenylsuccinate lyase, EC 4.3.2.2
   N6-(1,2-Dicarboxyethyl)-AMP <=> AMP + Fumarate  (cytoplasm)
   Genes: BMY82_RS04805

2. adenylosuccinate lyase, EC 4.3.2.2
   (S)-2-[5-Amino-1-(5-phospho-D-ribosyl)imidazole-4-carboxamido]succinate <=> 5-Amino-1-(5-Phospho-D-ribosyl)imidazole-4-carboxamide + Fumarate  (cytoplasm)
   Genes: BMY82_RS04805

3. Phosphoribosylaminoimidazolecarboxamide Formyltransferase, EC 2.1.2.3
   10-Formyltetrahydrofolate + 5-Amino-1-(5-Phospho-D-ribosyl)imidazole-4-carboxamide <=> 5-Formamido-1-(5-phospho-D-ribosyl)imidazole-4-carboxamide + 5,6,7,8-Tetrahydrofolate  (cytoplasm)
   Genes: BMY82_RS02920 and BMY82_RS02920

4. IMP Cyclohydrolase, EC 2.1.2.3, 3.5.4.10
   H2O + IMP <=> 5-Formamido-1-(5-phospho-D-ribosyl)imidazole-4-carboxamide  (cytoplasm)
   Genes: BMY82_RS02920 and BMY82_RS02920

5. Glutamine Phosphoribosyldiphosphate Amidotransferase, EC 2.4.2.14
   L-glutamine + H2O + 5-Phospho-alpha-D-ribose 1-diphosphate => L-glutamate + Diphosphate + 5-Phospho-beta-D-ribosylamine  (cytoplasm)
   Genes: BMY82_RS00740

6. phosphoribosylglycinamide synthetase, EC 6.3.4.13
   ATP + Glycine + 5-Phospho-beta-D-ribosylamine => ADP + N1-(5-Phospho-D-ribosyl)glycinamide + H+ + phosphate  (cytoplasm)
   Genes: BMY82_RS02925

7. phosphoribosylglycinamide formyltransferase, irreversible, EC 2.1.2.2
   10-Formyltetrahydrofolate + N1-(5-Phospho-D-ribosyl)glycinamide => N2-Formyl-N1-(5-phospho-D-ribosyl)glycinamide + H+ + 5,6,7,8-Tetrahydrofolate  (cytoplasm)
   Genes: BMY82_RS02915

8. Phosphoribosylformylglycinamidine Synthase, EC 6.3.5.3
   ATP + N2-Formyl-N1-(5-phospho-D-ribosyl)glycinamide + L-glutamine + H2O => ADP + 2-(Formamido)-N1-(5-phospho-D-ribosyl)acetamidine + L-glutamate + H+ + phosphate  (cytoplasm)
   Genes: BMY82_RS02930 and BMY82_RS02930 and unknown gene

9. phosphoribosylaminoimidazole synthase, EC 6.3.3.1
   ATP + 2-(Formamido)-N1-(5-phospho-D-ribosyl)acetamidine => ADP + 5-amino-1-(5-phospho-D-ribosyl)imidazole + 2 H+ + phosphate  (cytoplasm)
   Genes: BMY82_RS02910

10. Phosphoribosylaminoimidazole carboxylase, EC 4.1.1.21
   5-amino-1-(5-phospho-D-ribosyl)imidazole + ATP + Bicarbonate => 5-amino-1-(5-phospho-D-ribosyl)imidazole-4-carboxylate + ADP + H+ + phosphate  (cytoplasm)
   Genes: BMY82_RS02905 and unknown gene

11. phosphoribosylaminoimidazolesuccinocarboxamide synthase, EC 6.3.2.6
   5-amino-1-(5-phospho-D-ribosyl)imidazole-4-carboxylate + L-aspartate + ATP => (S)-2-[5-Amino-1-(5-phospho-D-ribosyl)imidazole-4-carboxamido]succinate + ADP + H+ + phosphate  (cytoplasm)
   Genes: BMY82_RS00735

Genes: BMY82_RS04805, BMY82_RS02920, BMY82_RS02905, BMY82_RS02915, BMY82_RS00740, BMY82_RS02925, BMY82_RS02910, BMY82_RS00735, BMY82_RS02930